A KEGG organism pathway
Organism: Cebidichthys violaceus (monkeyface prickleback) (Eukaryotes > Animals > Fishes > other Teleostei)
Projected from a reference pathway through KEGG orthologs, so not all of it need apply to this organism.

Interactions and regulation (reference wiring, genes placed by orthology)
  Key: -> activation, -| inhibition, => induced expression, =| repressed expression, --- binding, -+- dissociation, ..> indirect effect, -/- lost interaction, ... state change.
  Ultra-long-chain omega-hydroxy fatty acid --- dsg2.1/dsg2l

Genes
  sptlc1 (137868964): (RefSeq) serine palmitoyltransferase 1 [K00654; EC 2.3.1.50]
  137871062: serine palmitoyltransferase 2-like [K00654; EC 2.3.1.50]
  137877622: serine palmitoyltransferase 2-like isoform X1 [K00654; EC 2.3.1.50]
  sptlc3 (137883336): (RefSeq) serine palmitoyltransferase 3 [K00654; EC 2.3.1.50]
  ugcg (137869409): (RefSeq) ceramide glucosyltransferase [K00720; EC 2.4.1.80]
  gba1 (137891547): (RefSeq) lysosomal acid glucosylceramidase [K01201; EC 3.2.1.45]
  furinb (137880838): (RefSeq) furin (paired basic amino acid cleaving enzyme) b [K01349; EC 3.4.21.75]
  furina (137887942): (RefSeq) furin (paired basic amino acid cleaving enzyme) a [K01349; EC 3.4.21.75]
  137866665: calpain-1 catalytic subunit-like [K01367; EC 3.4.22.52]
  137877871: calpain-1 catalytic subunit-like [K01367; EC 3.4.22.52]
  capn1a (137882954): (RefSeq) calpain 1, (mu\/I) large subunit a [K01367; EC 3.4.22.52]
  capn1 (137885937): (RefSeq) calpain-1 catalytic subunit [K01367; EC 3.4.22.52]
  blmh (137870020): (RefSeq) bleomycin hydrolase [K01372; EC 3.4.22.40]
  padi2 (137868558): (RefSeq) protein-arginine deiminase type-2 isoform X1 [K01481; EC 3.5.3.15]
  hal (137881747): (RefSeq) histidine ammonia-lyase [K01745; EC 4.3.1.3]
  ppp2r1bb (137872637): serine/threonine-protein phosphatase 2A regulatory subunit A [K03456]
  137867596: serine\/threonine-protein phosphatase 2A catalytic subunit beta isoform [K04382; EC 3.1.3.16]
  137875403: serine\/threonine-protein phosphatase 2A catalytic subunit alpha isoform-like [K04382; EC 3.1.3.16]
  137888284: serine\/threonine-protein phosphatase 2A catalytic subunit alpha isoform [K04382; EC 3.1.3.16]
  kdsr (137865893): (RefSeq) 3-dehydrosphinganine reductase [K04708; EC 1.1.1.102]
  tgm1l1 (137865937): (RefSeq) protein-glutamine gamma-glutamyltransferase K [K05619; EC 2.3.2.13]
  137883847: protein-glutamine gamma-glutamyltransferase K-like isoform X1 [K05619; EC 2.3.2.13]
  137883852: protein-glutamine gamma-glutamyltransferase K-like isoform X1 [K05619; EC 2.3.2.13]
  137867980: protein-glutamine gamma-glutamyltransferase 5-like [K05622; EC 2.3.2.13]
  137867992: protein-glutamine gamma-glutamyltransferase 2-like [K05622; EC 2.3.2.13]
  137867993: protein-glutamine gamma-glutamyltransferase 2-like [K05622; EC 2.3.2.13]
  tgm5l (137873931): (RefSeq) transglutaminase 5, like [K05622; EC 2.3.2.13]
  137889351: protein-glutamine gamma-glutamyltransferase 5-like [K05622; EC 2.3.2.13]
  abca12 (137889947): ATP-binding cassette, subfamily A (ABC1), member 12 [K05646]
  cldn18 (137865876): claudin-18 [K06087]
  cldn5a (137867295): claudin 5a [K06087]
  cldn15lb (137867465): claudin 15-like b [K06087]
  cldn10c (137868190): claudin-10 [K06087]
  cldn10l2 (137868191): claudin 10-like 2 [K06087]
  137868193: claudin-10-like [K06087]
  137868625: claudin-23-like [K06087]
  137870294: claudin-19-like [K06087]
  cldn35 (137872841): claudin-4 [K06087]
  137874596: claudin-6-like [K06087]
  137875396: claudin-8-like [K06087]
  137876471: claudin-4-like [K06087]
  137876472: claudin-4-like [K06087]
  137876478: claudin-4-like [K06087]
  137878940: claudin-34-like [K06087]
  cldn10d (137878979): claudin-10 [K06087]
  137880300: claudin-20 [K06087]
  137882290: claudin-9-like [K06087]
  cldn23l (137884558): claudin-23 [K06087]
  cldni (137885590): claudin i [K06087]
  cldn15a (137885978): claudin-15a [K06087]
  cldn1 (137892847): claudin-1 [K06087]
  oclna (137869182): occludin [K06088]
  si:ch73-61d6.3 (137870369): occludin [K06088]
  col4a2 (137868259): collagen type IV alpha [K06237]
  col4a1 (137868260): collagen type IV alpha [K06237]
  col4a4 (137868269): collagen type IV alpha [K06237]
  col4a6 (137870695): collagen type IV alpha [K06237]
  col4a5 (137870696): collagen type IV alpha [K06237]
  col4a3 (137888112): collagen type IV alpha [K06237]
  137892581: collagen type IV alpha [K06237]
  137892772: collagen type IV alpha [K06237]
  137866257: laminin, alpha 3/5 [K06240]
  lama5 (137889698): laminin, alpha 3/5 [K06240]
  lamc2 (137884329): laminin, gamma 2 [K06246]
  dsg2.1 (137870457): desmoglein 2 [K07597]
  dsg2l (137892663): desmoglein 2 [K07597]
  col17a1b (137879967): collagen type XVII alpha [K07603]
  137884653: collagen type XVII alpha [K07603]
  krt97 (137866395): keratin 97 [K07604]
  137879191: keratin, type I cytoskeletal 18-like [K07604]
  137884005: keratin, type I cytoskeletal 13-like [K07604]
  137886505: keratin, type I cytoskeletal 19-like [K07604]
  st14a (137874855): (RefSeq) ST14 transmembrane serine protease matriptase a [K08670; EC 3.4.21.109]
  st14b (137888726): (RefSeq) ST14 transmembrane serine protease matriptase b [K08670; EC 3.4.21.109]
  st14 (137891735): (RefSeq) suppressor of tumorigenicity 14 protein homolog [K08670; EC 3.4.21.109]
  ephx2 (137878821): (RefSeq) bifunctional epoxide hydrolase 2 [K08726; EC 3.3.2.10, 3.1.3.76]
  slc27a4 (137868860): solute carrier family 27 (fatty acid transporter), member 1/4 [K08745; EC 6.2.1.-]
  slc27a1a (137878332): solute carrier family 27 (fatty acid transporter), member 1/4 [K08745; EC 6.2.1.-]
  137882471: junction plakoglobin [K10056]
  jupa (137886545): junction plakoglobin [K10056]
  elovl1b (137884186): (RefSeq) elongation of very long chain fatty acids protein 1b [K10247; EC 2.3.1.199]
  elovl1a (137892765): (RefSeq) elongation of very long chain fatty acids protein 1a [K10247; EC 2.3.1.199]
  137871185: very long chain fatty acid elongase 4-like [K10249; EC 2.3.1.199]
  137884251: very long chain fatty acid elongase 4-like isoform X1 [K10249; EC 2.3.1.199]
  elovl8b (137884252): (RefSeq) ELOVL fatty acid elongase 8b [K10249; EC 2.3.1.199]
  elovl4a (137891221): (RefSeq) elongation of very long chain fatty acids protein 4a [K10249; EC 2.3.1.199]
  elovl8a (137892669): (RefSeq) ELOVL fatty acid elongase 8a [K10249; EC 2.3.1.199]
  dst (137881787): dystonin [K10382]
  evplb (137878505): envoplakin [K10383]
  evpla (137885249): envoplakin [K10383]
  ppl (137882474): periplakin [K10386]
  pkp1a (137889715): plakophilin-1 [K10387]
  pleca (137872903): plectin [K10388]
  137887227: plectin [K10388]
  ppp2r3a (137866436): serine/threonine-protein phosphatase 2A regulatory subunit B'' [K11583]
  ppp2r3c (137877689): serine/threonine-protein phosphatase 2A regulatory subunit B'' [K11583]
  ppp2r3b (137891860): serine/threonine-protein phosphatase 2A regulatory subunit B'' [K11583]
  ppp2r5cb (137871229): serine/threonine-protein phosphatase 2A regulatory subunit B' [K11584]
  ppp2r5b (137874662): serine/threonine-protein phosphatase 2A regulatory subunit B' [K11584]
  ppp2r5eb (137877573): serine/threonine-protein phosphatase 2A regulatory subunit B' [K11584]
  ppp2r5ca (137884509): serine/threonine-protein phosphatase 2A regulatory subunit B' [K11584]
  ppp2r5d (137890290): serine/threonine-protein phosphatase 2A regulatory subunit B' [K11584]
  ppp2r5a (137892330): serine/threonine-protein phosphatase 2A regulatory subunit B' [K11584]
  pkp2 (137888070): plakophilin 2 [K12642]
  abhd5a (137891404): (RefSeq) 1-acylglycerol-3-phosphate O-acyltransferase ABHD5 [K13699; EC 2.3.1.51]
  col7a1 (137873628): collagen type VII alpha [K16628]
  gba2 (137885877): (RefSeq) non-lysosomal glucosylceramidase [K17108; EC 3.2.1.45]
  s100a10a (137872766): protein S100-A10 [K17274]
  s100a10b (137891589): protein S100-A10 [K17274]
  137882258: hydroperoxide isomerase ALOXE3-like [K18684; EC 4.2.1.152, 5.4.4.7]
  137882259: hydroperoxide isomerase ALOXE3-like [K18684; EC 4.2.1.152, 5.4.4.7]
  137882260: hydroperoxide isomerase ALOXE3-like [K18684; EC 4.2.1.152, 5.4.4.7]
  137882310: hydroperoxide isomerase ALOXE3-like isoform X1 [K18684; EC 4.2.1.152, 5.4.4.7]
  137882396: hydroperoxide isomerase ALOXE3-like isoform X1 [K18684; EC 4.2.1.152, 5.4.4.7]
  s100a11 (137872758): protein S100-A11/13 [K23765]
  137891314: protein S100-A11/13 [K23765]
  s100u (137872757): protein S100-A16 [K23768]
  si:ch211-105c13.3 (137891591): protein S100-A16 [K23768]
  cers3b (137881326): (RefSeq) ceramide synthase 2 [K24622; EC 2.3.1.297, 2.3.1.298]
  kaznb (137873825): kazrin [K28344]
  137872504: plakophilin 3 [K28841]
  pkp3a (137880877): plakophilin 3 [K28841]

The pathway described above: Cornified envelope formation - Cebidichthys violaceus (monkeyface prickleback)
KEGG pathway cve04382
Class: Organismal Systems > Development and regeneration
